Organism: Mus musculus (translated from human by orthology)
Evidence: text mining, prediction, high-throughput screens or automatic expansion of pathway diagrams; not curated as such by hand

Text-mined or predicted regulation:
E2f4 (Transcription factor E2F4) regulates transcription of [this gene product] [HTRIdb, PAZAR, DoRothEA confidence D; PMID 17531812]
Myog (Myogenin) represses transcription of [this gene product] [ExTRI, GEREDB; PMID 9405285]
Transcription factors without a cited paper, each regulates transcription of [this gene product]: Cebpa, E2f1, Egr1, Fos, Tfap2c, Tp53 [PAZAR, DoRothEA confidence D]; Esr2 [ReMap, DoRothEA confidence D]

Target: Atp2a1
Identifier: Q8R429
Protein name: Sarcoplasmic/endoplasmic reticulum calcium ATPase 1